Lipid metabolism > fatty acid biosynthesis > acetyl-CoA generation > plastidial pyruvate dehydrogenase complex > dihydrolipoamide acetyltransferase component E2
Brassica rapa, MapMan bin assignment (PLAZA 5.0)

Identifier: 5.1.2.2.2
Parent bin: Lipid metabolism > fatty acid biosynthesis > acetyl-CoA generation > plastidial pyruvate dehydrogenase complex

Genes assigned to this bin (3):
- BraA06t27158Z
- BraA09t38094Z
- BraA09t38743Z
